MapMan bin: Amino acid metabolism > biosynthesis > pyruvate family > pyruvate-derived amino acids > leucine > isopropylmalate isomerase heterodimer > large subunit
Species: Chenopodium quinoa
Database: MapMan bin assignment (PLAZA 5.0)
Identifier: 4.1.3.2.5.2.1
Parent bin: Amino acid metabolism > biosynthesis > pyruvate family > pyruvate-derived amino acids > leucine > isopropylmalate isomerase heterodimer

Genes assigned to this bin (2):
- LOC110737871 (3-isopropylmalate dehydratase large subunit, chloroplastic-like)
- LOC110694082 (3-isopropylmalate dehydratase large subunit, chloroplastic-like)
